# Cell division > DNA replication > organelle machinery > DNA recombination > recombination mediator (RAD52)

Organism: Glycine max
Source: MapMan bin assignment (MapMan store resource 533)

Genes assigned to this bin (2):
- LOC100306634 (uncharacterized LOC100306634)
- LOC100782719 (DNA repair RAD52-like protein 1, mitochondrial)

Identifier: 13.1.6.7.2
Parent bin: Cell division > DNA replication > organelle machinery > DNA recombination
